Dioxin degradation - Metabacillus rhizosphaerae
KEGG pathway mrl00621
Organism: Metabacillus rhizosphaerae (Prokaryotes > Bacteria > Bacilli > Metabacillus)
Genes are placed on KEGG's reference pathway by orthology. The organism may not use every step.
Class: Metabolism > Xenobiotics biodegradation and metabolism

Reactions
* 4-Hydroxy-2-oxopentanoate => Pyruvate + Acetaldehyde. Acetaldehyde + Pyruvate <=> 4-Hydroxy-2-oxopentanoate (R00750, EC 4.1.3.39). Catalysed by 4-hydroxy 2-oxovalerate aldolase: WCV66_18095.
* 2-Hydroxymuconate <=> gamma-Oxalocrotonate (R03966, EC 5.3.2.6). Catalysed by 4-oxalocrotonate tautomerase: WCV66_04530.
